Folate Metabolism in Methylomicrobium alcaliphilum 20Z
Subsystem of EMBL GEMs Methylomicrobium alcaliphilum 20Z, a genome-scale metabolic model of Methylomicrobium alcaliphilum 20Z. It holds 15 reactions and 10 genes.
The model file names no subsystems; reactions are grouped by the subsystem or pathway that their identifiers have in BiGG, VMH, KEGG or MetaCyc, so a group may be only a fragment of its pathway.

1. Alkaline phosphatase  Dihydroneopterin (AKP1), EC 3.1.3.1
   2-Amino-4-hydroxy-6-(erythro-1,2,3-trihydroxypropyl)dihydropteridine triphosphate + 3 H2O => Dihydroneopterin + 2 H+ + 3 Phosphate  (cytosol)
   Genes: WP_084685522.1

2. Formimidoyltransferase cyclodeaminase reversible (FTCD), EC 4.3.1.4
   2 H+ + 5forthf c => 5,10-Methenyltetrahydrofolate + Ammonium  (cytosol)

3. Methenyltetrahydrofolate cyclohydrolase (MTHFC), EC 3.5.4.9
   H2O + 5,10-Methenyltetrahydrofolate <=> 10-Formyltetrahydrofolate + H+  (cytosol)
   Genes: WP_014147901.1 or WP_014149649.1 or WP_014149909.1

4. Methylenetetrahydrofolate dehydrogenase (NADP) (MTHFD), EC 1.5.1.5
   5,10-Methylenetetrahydrofolate + NADP+ <=> 5,10-Methenyltetrahydrofolate + NADPH  (cytosol)
   Genes: WP_014147901.1

5. Tetrahydrofolate aminomethyltransferase (THFAT), EC 2.1.2.10
   H2O + 5,10-Methenyltetrahydrofolate => 5-Formyltetrahydrofolate + H+  (cytosol)
   Genes: WP_014149648.1

6. 5 formethyltetrahydrofolate cyclo ligase (FTHFCL), EC 6.3.3.2
   5-Formyltetrahydrofolate + ATP => ADP + 5,10-Methenyltetrahydrofolate + Phosphate  (cytosol)
   Genes: WP_014147858.1

7. Glycolaldehyde dehydrogenase (GCALDD), EC 1.2.1.21
   Glycolaldehyde + H2O + NAD+ => Glycolate + 2 H+ + NADH  (cytosol)

8. Formimidoyltransferase cyclodeaminase (GLUFORT), EC 4.3.1.4
   L-Glutamate + 5forthf c <=> H+ + 5,6,7,8-Tetrahydrofolate + N-Formimidoyl-L-glutamate  (cytosol)

9. Formate-tetrahydrofolate ligase (FTHFLi), EC 6.3.4.3
   ATP + Formate + 5,6,7,8-Tetrahydrofolate => 10-Formyltetrahydrofolate + ADP + Phosphate  (cytosol)
   Genes: WP_014147901.1 or WP_014149649.1

10. 2-amino-4-hydroxy-6-hydroxymethyldihydropteridine diphosphokinase (HPPK)
   ATP + 2 Amino 4 hydroxy 6 hydroxymethyl 7 8 dihydropteridine => AMP + H+ + 2 Amino 4 hydroxy 6 hydroxymethyl 7 8 dihydropteridine diphosphate  (cytosol)
   Genes: WP_014146607.1

11. Dihydropteroate synthase (FOLD3), EC 2.5.1.15
   4-Aminobenzoate + 2 Amino 4 hydroxy 6 hydroxymethyl 7 8 dihydropteridine diphosphate => Dihydropteroate + Diphosphate  (cytosol)
   Genes: WP_014148107.1

12. Methylenetetrahydrofolate dehydrogenase  NAD (MTHFD2i), EC 1.5.1.15
   5,10-Methylenetetrahydrofolate + NAD+ => 5,10-Methenyltetrahydrofolate + NADH  (cytosol)
   Genes: WP_014147901.1

13. 5 10 methylenetetrahydrofolatereductase  NADPH (MTHFR3), EC 1.5.1.20
   2 H+ + 5,10-Methylenetetrahydrofolate + NADPH => 5-Methyltetrahydrofolate + NADP+  (cytosol)
   Genes: WP_014146617.1

14. Dihydrofolate reductase (DHFOR2)
   7,8-Dihydrofolate + NADP+ <=> NADPH + Folate  (cytosol)
   Genes: WP_046061255.1

15. Folate reductase (FOLR2), EC 1.5.1.3
   NADPH + Folate => 7,8-Dihydrofolate + NADP+  (cytosol)
   Genes: WP_046061255.1